Lipid metabolism > glycerolipid biosynthesis > triacylglycerol > acyl-CoA:diacylglycerol acyltransferase activities > cytosolic acyl-CoA:diacylglycerol acyltransferase (DGAT3)
Anthoceros agrestis, MapMan bin assignment (PLAZA 5.0)

Identifier: 5.2.3.1.3
Parent bin: Lipid metabolism > glycerolipid biosynthesis > triacylglycerol > acyl-CoA:diacylglycerol acyltransferase activities

Genes assigned to this bin (1):
- AagrBONN_evm.TU.Sc2ySwM_368.3264
